UMP biosynthesis via salvage pathway in Mesobacillus persicus

Class: Pyrimidine metabolism. Proteins placed by automatic annotation (unreviewed entries).

Sub-pathway: UMP from uracil
Step 1 of 1: uracil phosphoribosyltransferase (EC 2.4.2.9). Genes: upp (SAMN05192533_114101, A0A1H8H6F6)
  UMP + diphosphate = 5-phospho-alpha-D-ribose 1-diphosphate + uracil [RHEA:13017]

Sub-pathway: UMP from uridine
Step 1 of 1: uridine/cytidine kinase (EC 2.7.1.48). Genes: udk (SAMN05192533_102134, A0A1H7XB94)
  uridine + ATP = UMP + ADP + H(+) [RHEA:16825]
  cytidine + ATP = CMP + ADP + H(+) [RHEA:24674]
